DTDP-L-rhamnose biosynthesis in Flavimobilis soli

Class: Carbohydrate biosynthesis. Proteins placed by automatic annotation (unreviewed entries).

Other members. Genes: ATL41_2152 (A0A2A9EGP0)
